A KEGG organism pathway
Organism: Lactiplantibacillus argentoratensis (Prokaryotes > Bacteria > Bacilli > Lactiplantibacillus)
Derived from the reference map by orthology, which does not show that the pathway is active here.

[Genes]
  LPA65_02895: undecaprenyl/decaprenyl-phosphate alpha-N-acetylglucosaminyl 1-phosphate transferase [K02851; EC 2.7.8.33, 2.7.8.35]
  LPA65_06005: glycosyltransferase [K11936; EC 2.4.1.-]
  LPA65_08550: putative glycosyltransferase, exosortase G system-associated [K11936; EC 2.4.1.-]
  LPA65_11735: glycosyltransferase [K11936; EC 2.4.1.-]
  LPA65_01085: serine acetyltransferase [K00640; EC 2.3.1.30]

Name of this pathway: Exopolysaccharide biosynthesis - Lactiplantibacillus argentoratensis
KEGG pathway larg00543
Class: Metabolism > Glycan biosynthesis and metabolism
